Phenylalanine metabolism - Nocardia mangyaensis
KEGG pathway nsl00360
Organism: Nocardia mangyaensis (Prokaryotes > Bacteria > Actinomycetota > Nocardia)
The steps and any description are KEGG's general ones. This genome's genes are matched to them by orthology.
Class: Metabolism > Amino acid metabolism

[Trans-cinnamate degradation, trans-cinnamate => acetyl-CoA (module M00545, partly present)]
Step 1: trans-Cinnamate => cis-3-(3-Carboxyethenyl)-3,5-cyclohexadiene-1,2-diol. trans-Cinnamate + Oxygen + NADH + H+ <=> cis-3-(3-Carboxyethenyl)-3,5-cyclohexadiene-1,2-diol + NAD+ (R06783, EC 1.14.12.19). Catalysed by 3-phenylpropionate/trans-cinnamate dioxygenase ferredoxin reductase component: BOX37_06545, BOX37_15235, BOX37_27385, BOX37_27690.
Step 2: cis-3-(3-Carboxyethenyl)-3,5-cyclohexadiene-1,2-diol => trans-2,3-Dihydroxycinnamate. Reaction R06785. No gene is listed for this step.
Step 3: From the substrate of step 1: trans-Cinnamate => trans-3-Hydroxycinnamate. Reaction R06781. No gene is listed for this step.
Step 4: trans-3-Hydroxycinnamate => trans-2,3-Dihydroxycinnamate. trans-3-Hydroxycinnamate + Oxygen + NADH + H+ <=> trans-2,3-Dihydroxycinnamate + H2O + NAD+ (R06787, EC 1.14.13.127). Catalysed by 3-(3-hydroxy-phenyl)propionate hydroxylase: BOX37_17295, BOX37_19990.
Step 5: trans-2,3-Dihydroxycinnamate => 2-Hydroxy-6-ketononatrienedioate. Reaction R06788. No gene is listed for this step.
Step 6: 2-Hydroxy-6-ketononatrienedioate => 2-Hydroxy-2,4-pentadienoate. Reaction R06789. No gene is listed for this step.
Step 7: 2-Hydroxy-2,4-pentadienoate => 4-Hydroxy-2-oxopentanoate. 2-Hydroxy-2,4-pentadienoate + H2O <=> 4-Hydroxy-2-oxopentanoate (R02601, EC 4.2.1.80). Catalysed by 2-keto-4-pentenoate hydratase: BOX37_02145, BOX37_11735.
Step 8: 4-Hydroxy-2-oxopentanoate => Acetaldehyde. Acetaldehyde + Pyruvate <=> 4-Hydroxy-2-oxopentanoate (R00750, EC 4.1.3.39). Catalysed by 4-hydroxy 2-oxovalerate aldolase: BOX37_02155, BOX37_11725.
Step 9: Acetaldehyde <=> Acetyl-CoA. Acetaldehyde + CoA + NAD+ <=> Acetyl-CoA + NADH + H+ (R00228, EC 1.2.1.10). Catalysed by acetaldehyde dehydrogenase: BOX37_02150, BOX37_11730.

[Further reactions]
2-(1,2-Epoxy-1,2-dihydrophenyl)acetyl-CoA <=> 2-Oxepin-2(3H)-ylideneacetyl-CoA (R09837, EC 5.3.3.18). Catalysed by 2-(1,2-epoxy-1,2-dihydrophenyl)acetyl-CoA isomerase: BOX37_21840.
3-Oxo-5,6-dehydrosuberyl-CoA => 5-Carboxy-2-pentenoyl-CoA. 3-Oxo-5,6-dehydrosuberyl-CoA + CoA <=> 5-Carboxy-2-pentenoyl-CoA + Acetyl-CoA (R09839, EC 2.3.1.223). Catalysed by 2-(1,2-epoxy-1,2-dihydrophenyl)acetyl-CoA isomerase: BOX37_21840.
5-Carboxy-2-pentenoyl-CoA => (3S)-3-Hydroxyadipyl-CoA. 5-Carboxy-2-pentenoyl-CoA + H2O <=> (3S)-3-Hydroxyadipyl-CoA (R06942, EC 4.2.1.17). Catalysed by enoyl-CoA hydratase: BOX37_05160, BOX37_22985.
(3S)-3-Hydroxyadipyl-CoA => 3-Oxoadipyl-CoA. (3S)-3-Hydroxyadipyl-CoA + NAD+ <=> 3-Oxoadipyl-CoA + NADH + H+ (R06941, EC 1.1.1.157, 1.1.1.35). Catalysed by 3-hydroxyacyl-CoA dehydrogenase: BOX37_20820; 3-hydroxybutyryl-CoA dehydrogenase: BOX37_20820, BOX37_22855, BOX37_29960, BOX37_32190.
3-(3-Hydroxyphenyl)propanoic acid => 3-(2,3-Dihydroxyphenyl)propanoate. 3-(3-Hydroxyphenyl)propanoic acid + Oxygen + NADH + H+ <=> 3-(2,3-Dihydroxyphenyl)propanoate + H2O + NAD+ (R06786, EC 1.14.13.127). Catalysed by 3-(3-hydroxy-phenyl)propionate hydroxylase: BOX37_17295, BOX37_19990.
Phenylpropanoate => cis-3-(Carboxy-ethyl)-3,5-cyclo-hexadiene-1,2-diol. Phenylpropanoate + Oxygen + NADH + H+ <=> cis-3-(Carboxy-ethyl)-3,5-cyclo-hexadiene-1,2-diol + NAD+ (R06782, EC 1.14.12.19). Catalysed by 3-phenylpropionate/trans-cinnamate dioxygenase ferredoxin reductase component: BOX37_06545, BOX37_15235, BOX37_27385, BOX37_27690.
Phenylpyruvate <=> L-Phenylalanine. L-Phenylalanine + 2-Oxoglutarate <=> Phenylpyruvate + L-Glutamate (R00694, EC 2.6.1.9). Catalysed by histidinol-phosphate aminotransferase: BOX37_07920, BOX37_09490, BOX37_31665.
Phenylpyruvate => 2-Hydroxyphenylacetate. Phenylpyruvate + Oxygen <=> 2-Hydroxyphenylacetate + CO2 (R01372, EC 1.13.11.27). Catalysed by 4-hydroxyphenylpyruvate dioxygenase: BOX37_29105.
Phenylacetaldehyde <=> Phenylacetic acid. Phenylacetaldehyde + NAD+ + H2O <=> Phenylacetic acid + NADH + H+ (R02536, EC 1.2.1.39). Catalysed by phenylacetaldehyde dehydrogenase: BOX37_18185.
2-Phenylacetamide => Phenylacetic acid. 2-Phenylacetamide + H2O <=> Phenylacetic acid + Ammonia (R02540, EC 3.5.1.4). Catalysed by amidase: BOX37_01790, BOX37_05485, BOX37_05875, BOX37_07120, BOX37_08110, BOX37_19695.
L-Phenylalanine => 2-Phenylacetamide. L-Phenylalanine + Oxygen <=> 2-Phenylacetamide + CO2 (R00698, EC 1.11.1.21). Catalysed by catalase-peroxidase: BOX37_12070.
Phenethylamine <=> Phenylacetaldehyde. Phenethylamine + Oxygen + H2O <=> Phenylacetaldehyde + Ammonia + Hydrogen peroxide (R02613, EC 1.4.3.21). Catalysed by primary-amine oxidase: BOX37_13200.
L-Phenylalanine => L-Tyrosine. Tetrahydrobiopterin + L-Phenylalanine + Oxygen <=> Dihydrobiopterin + L-Tyrosine + H2O (R01795, EC 1.14.16.1). Catalysed by phenylalanine-4-hydroxylase: BOX37_04625.
Phenylethyl alcohol <=> Phenylacetaldehyde. Phenylethyl alcohol + NAD+ <=> Phenylacetaldehyde + NADH + H+ (R02611, EC 1.1.1.90). Catalysed by aryl-alcohol dehydrogenase: BOX37_15765, BOX37_20015.
